Propanoate metabolism - Chondromyces crocatus
KEGG pathway ccro00640
Organism: Chondromyces crocatus (Prokaryotes > Bacteria > Myxococcota > Chondromyces)
Projected from a reference pathway through KEGG orthologs, so not all of it need apply to this organism.
Class: Metabolism > Carbohydrate metabolism

Propanoyl-CoA metabolism, propanoyl-CoA => succinyl-CoA (module M00741, partly present)
(1) Propanoyl-CoA => (S)-Methylmalonyl-CoA. ATP + Propanoyl-CoA + HCO3- <=> ADP + Orthophosphate + (S)-Methylmalonyl-CoA (R01859, EC 6.4.1.3). Catalysed by propionyl-CoA carboxylase beta subunit: CMC5_076290.
(2) (S)-Methylmalonyl-CoA <=> (R)-Methylmalonyl-CoA. (R)-Methylmalonyl-CoA <=> (S)-Methylmalonyl-CoA (R02765, EC 5.1.99.1). Catalysed by methylmalonyl-CoA/ethylmalonyl-CoA epimerase: CMC5_075150.
(3) (R)-Methylmalonyl-CoA <=> Succinyl-CoA (R00833, EC 5.4.99.2). Catalysed by methylmalonyl-CoA mutase: CMC5_053640, CMC5_053650.

Further reactions
* 3-Oxopropanoate => Acetyl-CoA. 3-Oxopropanoate + CoA + NAD+ <=> Acetyl-CoA + CO2 + NADH + H+ (R00705, EC 1.2.1.18, 1.2.1.27). Catalysed by malonate-semialdehyde dehydrogenase (acetylating) / methylmalonate-semialdehyde dehydrogenase: mmsA (CMC5_071600).
* 3-Oxopropanoate => Acetyl-CoA. 3-Oxopropanoate + CoA + NADP+ <=> Acetyl-CoA + CO2 + NADPH + H+ (R00706, EC 1.2.1.18). Catalysed by malonate-semialdehyde dehydrogenase (acetylating) / methylmalonate-semialdehyde dehydrogenase: mmsA.
* Propanoyl-CoA <=> Propionyladenylate. Propionyladenylate + CoA <=> AMP + Propanoyl-CoA (R00926, EC 6.2.1.1). Catalysed by acetyl-CoA synthetase: CMC5_078580, acs (CMC5_007720), acs (CMC5_009420).
* Propionyladenylate <=> Propanoate. ATP + Propanoate <=> Diphosphate + Propionyladenylate (R01354, EC 6.2.1.1). Catalysed by acetyl-CoA synthetase: CMC5_078580, acs.
* Enzyme N6-(dihydrolipoyl)lysine => Enzyme N6-(lipoyl)lysine. Enzyme N6-(dihydrolipoyl)lysine + NAD+ <=> Enzyme N6-(lipoyl)lysine + NADH + H+ (R07618, EC 1.8.1.4). Catalysed by dihydrolipoyl dehydrogenase: lpdA (CMC5_002800).
* 3-Oxopropanoate <=> beta-Alanine. L-Alanine + 3-Oxopropanoate <=> Pyruvate + beta-Alanine (R00907, EC 2.6.1.18). Catalysed by beta-alanine--pyruvate transaminase: CMC5_013590.
* beta-Alanine <=> 3-Oxopropanoate. beta-Alanine + 2-Oxoglutarate <=> 3-Oxopropanoate + L-Glutamate (R00908, EC 2.6.1.19). Catalysed by 4-aminobutyrate aminotransferase: gabT (CMC5_019440); 4-aminobutyrate aminotransferase / (S)-3-amino-2-methylpropionate transaminase / 5-aminovalerate transaminase: gabT (CMC5_001060); 4-aminobutyrate aminotransferase / (S)-3-amino-2-methylpropionate transaminase: gabT (CMC5_011000), gabT (CMC5_037800).
* Acetyl-CoA => Malonyl-CoA. ATP + Acetyl-CoA + HCO3- <=> ADP + Orthophosphate + Malonyl-CoA (R00742, EC 6.4.1.2). Catalysed by acetyl-CoA carboxylase, biotin carboxylase subunit: CMC5_051030, CMC5_039480; acetyl-CoA carboxylase carboxyl transferase subunit alpha: CMC5_009330; acetyl-CoA carboxylase carboxyl transferase subunit beta: CMC5_029190; acetyl-CoA carboxylase biotin carboxyl carrier protein: CMC5_051040, CMC5_046310.
* (S)-Methylmalonate semialdehyde => Propanoyl-CoA. (S)-Methylmalonate semialdehyde + CoA + NAD+ <=> Propanoyl-CoA + CO2 + NADH + H+ (R00935, EC 1.2.1.27). Catalysed by malonate-semialdehyde dehydrogenase (acetylating) / methylmalonate-semialdehyde dehydrogenase: mmsA.
* Succinate <=> Succinyl-CoA. ATP + Succinate + CoA <=> ADP + Orthophosphate + Succinyl-CoA (R00405, EC 6.2.1.5). Catalysed by succinyl-CoA synthetase alpha subunit: sucD (CMC5_011690); succinyl-CoA synthetase beta subunit: CMC5_011700.
